# Cell cycle organisation > mitosis and meiosis > meiotic recombination > DNA strand exchange

Organism: Calamus simplicifolius
Source: MapMan bin assignment (PLAZA 5.0)

Cell cycle organisation > mitosis and meiosis > meiotic recombination > DNA strand exchange > DMC1-recruitment protein (BRCA2) (3):
CALSI_Maker00003136, CALSI_Maker00019838, CALSI_Maker00035362

Cell cycle organisation > mitosis and meiosis > meiotic recombination > DNA strand exchange > RAD51c-XRCC3 accessory DSB repair heterodimer (1):
CALSI_Maker00006122

Cell cycle organisation > mitosis and meiosis > meiotic recombination > DNA strand exchange > RPA presynaptic filament assembly factor complex (9):
CALSI_Maker00004506, CALSI_Maker00006160, CALSI_Maker00018000, CALSI_Maker00026872, CALSI_Maker00029163, CALSI_Maker00034981, CALSI_Maker00038035, CALSI_Maker00047783, CALSI_Maker00048644

Cell cycle organisation > mitosis and meiosis > meiotic recombination > DNA strand exchange > HOP2-MND1 presynaptic filament stabilization complex (2):
CALSI_Maker00006391, CALSI_Maker00018399

Identifier: 13.3.5.4
Parent bin: Cell cycle organisation > mitosis and meiosis > meiotic recombination
Child terms with annotated genes: Cell cycle organisation > mitosis and meiosis > meiotic recombination > DNA strand exchange > DMC1-recruitment protein (BRCA2) (3); Cell cycle organisation > mitosis and meiosis > meiotic recombination > DNA strand exchange > RAD51c-XRCC3 accessory DSB repair heterodimer (1); Cell cycle organisation > mitosis and meiosis > meiotic recombination > DNA strand exchange > RPA presynaptic filament assembly factor complex (9); Cell cycle organisation > mitosis and meiosis > meiotic recombination > DNA strand exchange > HOP2-MND1 presynaptic filament stabilization complex (2)
